Spliceosome - Mycetomoellerius zeteki
KEGG pathway mzt03040
Organism: Mycetomoellerius zeteki (Eukaryotes > Animals > Insects > Hymenoptera)
Projected from a reference pathway through KEGG orthologs, so not all of it need apply to this organism.
Only part of this genome's gene assignments is listed here.
Class: Genetic Information Processing > Transcription

## Genes
- Hsc70-4 (108723949): heat shock 70kDa protein 1/6/8 [K03283]
- 108725559: heat shock 70kDa protein 1/6/8 [K03283]
- Bx42 (108730550): SNW domain-containing protein 1 [K06063]
- 108725020: peptidyl-prolyl isomerase E (cyclophilin E) [K09564; EC 5.2.1.8]
- 108722380: peptidyl-prolyl isomerase H (cyclophilin H) [K09567; EC 5.2.1.8]
- Prp19 (108720459): pre-mRNA-processing factor 19 [K10599; EC 2.3.2.27]
- SmB (108731689): small nuclear ribonucleoprotein B and B' [K11086]
- SmD1 (108724534): small nuclear ribonucleoprotein D1 [K11087]
- SmD3 (108720600): small nuclear ribonucleoprotein D3 [K11088]
- U2A (108720997): U2 small nuclear ribonucleoprotein A' [K11092]
- snRNP-U1-70K (108727035): U1 small nuclear ribonucleoprotein 70kDa [K11093]
- snf (108726106): U2 small nuclear ribonucleoprotein B'' [K11094]
- snRNP-U1-C (108720344): U1 small nuclear ribonucleoprotein C [K11095]
- SmD2 (108731045): small nuclear ribonucleoprotein D2 [K11096]
- SmF (108723805): small nuclear ribonucleoprotein F [K11098]
- 108725863: U4/U6.U5 tri-snRNP-associated protein 1 [K11984]
- 108723842: U6 snRNA-associated Sm-like protein LSm2 [K12621]
- LSm3 (108724367): U6 snRNA-associated Sm-like protein LSm3 [K12622]
- 108725413: U6 snRNA-associated Sm-like protein LSm4 [K12623]
- 108730037: U6 snRNA-associated Sm-like protein LSm5 [K12624]
- LSm7 (108731056): U6 snRNA-associated Sm-like protein LSm7 [K12626]
- 108728482: U6 snRNA-associated Sm-like protein LSm8 [K12627]
- U4-U6-60K (108723007): U4/U6 small nuclear ribonucleoprotein PRP4 [K12662]
- Cypl (108726257): peptidyl-prolyl cis-trans isomerase-like 1 [K12733; EC 5.2.1.8]
- Hrb87F (108725778): heterogeneous nuclear ribonucleoprotein A1/A3 [K12741]
- Prp5 (108724728): ATP-dependent RNA helicase DDX46/PRP5 [K12811; EC 5.6.2.7]
- Hel25E (108725411): ATP-dependent RNA helicase UAP56/SUB2 [K12812; EC 5.6.2.7]
- l(2)37Cb (108728732): pre-mRNA-splicing factor ATP-dependent RNA helicase DHX16 [K12813; EC 5.6.2.6]
- l(1)G0007 (108720876): pre-mRNA-splicing factor ATP-dependent RNA helicase DHX38/PRP16 [K12815; EC 5.6.2.6]
- 108720254: pre-mRNA-processing factor 17 [K12816]
- Prp18 (108729718): pre-mRNA-splicing factor 18 [K12817]
- pea (108722907): ATP-dependent RNA helicase DHX8/PRP22 [K12818; EC 5.6.2.6]
- Dhx15 (108731079): pre-mRNA-splicing factor ATP-dependent RNA helicase DHX15/PRP43 [K12820; EC 5.6.2.6]
- Prp40 (108720968): pre-mRNA-processing factor 40 [K12821]
- 108728577: RNA-binding protein 25 [K12822]
- 108724520: ATP-dependent RNA helicase dbp2 [K12823; EC 5.6.2.7]
- 108724522: probable ATP-dependent RNA helicase DDX5 [K12823; EC 5.6.2.7]
- 108730402: transcription elongation regulator 1 [K12824]
- Sf3a1 (108720233): splicing factor 3A subunit 1 [K12825]
- Sf3a2 (108729944): splicing factor 3A subunit 2 [K12826]
- noi (108720256): splicing factor 3A subunit 3 [K12827]
- Sf3b1 (108725564): (RefSeq) splicing factor 3B subunit 1 [K12828]
- Sf3b2 (108727667): splicing factor 3B subunit 2 [K12829]
- Sf3b3 (108729582): (RefSeq) splicing factor 3B subunit 3 [K12830]
- Spx (108721168): splicing factor 3B subunit 4 [K12831]
- Sf3b5 (108731946): splicing factor 3B subunit 5 [K12832]
- Sf3b6 (108730501): pre-mRNA branch site protein p14 [K12833]
- Phf5a (108726504): PHD finger-like domain-containing protein 5A [K12834]
- 108728802: ATP-dependent RNA helicase DDX42 [K12835; EC 5.6.2.7]
- U2af38 (108722104): splicing factor U2AF 35 kDa subunit [K12836]
- 108726344: splicing factor U2AF 35 kDa subunit [K12836]
- U2af50 (108727838): splicing factor U2AF 65 kDa subunit [K12837]
- Spf30 (108730107): survival of motor neuron-related-splicing factor 30 [K12839]
- Spf45 (108726102): splicing factor 45 [K12840]
- scaf6 (108724731): calcium homeostasis endoplasmic reticulum protein [K12841]
- 108732098: U2-associated protein SR140 [K12842]
- Prp3 (108729139): U4/U6 small nuclear ribonucleoprotein PRP3 [K12843]
- Prp31 (108725752): U4/U6 small nuclear ribonucleoprotein PRP31 [K12844]
- hoip (108721732): U4/U6 small nuclear ribonucleoprotein SNU13 [K12845]
- ytr (108727650): U4/U6.U5 tri-snRNP-associated protein 3 [K12846]
- Usp39 (108722536): U4/U6.U5 tri-snRNP-associated protein 2 [K12847]
- 108730232: U4/U6.U5 tri-snRNP component SNU23 [K12848]
- Prp38 (108721191): pre-mRNA-splicing factor 38A [K12849]
- 108726756: pre-mRNA-splicing factor 38B [K12850]
- 108727459: 116 kDa U5 small nuclear ribonucleoprotein component [K12852]
- l(3)72Ab (108722837): pre-mRNA-splicing helicase BRR2 [K12854; EC 5.6.2.6]
- Prp6 (108724204): pre-mRNA-processing factor 6 [K12855]
- Prp8 (108722163): pre-mRNA-processing factor 8 [K12856]
- 108731311: Prp8 binding protein [K12857]
- 108729799: ATP-dependent RNA helicase DDX23/PRP28 [K12858; EC 5.6.2.7]
- Dim1 (108726710): U5 snRNP protein, DIM1 family [K12859]
- 108726887: pre-mRNA-splicing factor CDC5/CEF1 [K12860]
- BCAS2 (108727658): pre-mRNA-splicing factor SPF27 [K12861]
- Tango4 (108731470): pleiotropic regulator 1 [K12862]
- c12.1 (108729229): protein CWC15 [K12863]
- 108721065: beta-catenin-like protein 1 [K12864]
- PQBP1 (108723332): polyglutamine-binding protein 1 [K12865]
- 108721670: WW domain-binding protein 11 [K12866]
- 108722526: pre-mRNA-splicing factor SYF1 [K12867]
- crn (108722984): (RefSeq) LOW QUALITY PROTEIN: protein crooked neck [K12869]
- 108725769: pre-mRNA-splicing factor ISY1 [K12870]
- 108730284: pre-mRNA-splicing factor RBM22/SLT11 [K12872]
- l(1)10Bb (108724467): bud site selection protein 31 [K12873]
- 108722382: intron-binding protein aquarius [K12874]
- Acn (108731693): apoptotic chromatin condensation inducer in the nucleus [K12875]
- 108722010: RNA-binding protein 8A [K12876]
- tsu (108728535): RNA-binding protein 8A [K12876]
- mago (108720725): protein mago nashi [K12877]
- Hpr1 (108724621): THO complex subunit 1 [K12878]
- tho2 (108721114): THO complex subunit 2 [K12879]
- tex (108720440): THO complex subunit 3 [K12880]
- Ref1 (108722277): THO complex subunit 4 [K12881]
- Cbp80 (108729481): nuclear cap-binding protein subunit 1 [K12882]
- Cbp20 (108721506): nuclear cap-binding protein subunit 2 [K12883]
- SF2 (108730985): serine/arginine-rich splicing factor 1 [K12890]
- SC35 (108724096): serine/arginine-rich splicing factor 2/8 [K12891]
- B52 (108721082): serine/arginine-rich splicing factor 4/5/6 [K12893]
- 108726997: serine/arginine-rich splicing factor 7 [K12896]
- 108727923: transformer-2 protein [K12897]
- 108727627: ATP-dependent RNA helicase [K13025; EC 5.6.2.7]
- SF1 (108725143): splicing factor 1 [K13095]
- 108728963: RNA-binding protein FUS [K13098]
- 108731572: pre-mRNA-splicing factor CWC26 [K13106]
- 108725158: RNA-binding motif protein, X-linked 2 [K13107]
- 108728497: smad nuclear-interacting protein 1 [K13108]
- thoc5 (108726753): THO complex subunit 5 [K13174]
- thoc6 (108726708): THO complex subunit 6 [K13175]
- thoc7 (108722360): THO complex subunit 7 [K13176]
- btz (108722784): protein CASC3 [K14323]
- 108723236: pre-mRNA-splicing factor CWC25 [K28450]
- 108729915: splicing factor YJU2 [K28527]
